Organism: Mycobacterium nebraskense. Proteins placed by automatic annotation (unreviewed entries).

Sub-pathway: L-leucine from 3-methyl-2-oxobutanoate
Step 1 of 4: 2-isopropylmalate synthase (EC 2.3.3.13). Genes: leuA (AWC17_22945, A0A0F5N7A7)
  3-methyl-2-oxobutanoate + acetyl-CoA + H2O = (2S)-2-isopropylmalate + CoA + H(+) [RHEA:21524]
Step 2 of 4: 3-isopropylmalate dehydratase (EC 4.2.1.33). Genes: leuD (AWC17_12575, A0A0F5NAF4), leuC (AWC17_12570, A0A0F5NB36)
  (2R,3S)-3-isopropylmalate = (2S)-2-isopropylmalate [RHEA:32287]
Step 3 of 4: 3-isopropylmalate dehydrogenase (EC 1.1.1.85). Genes: leuB (AWC17_12530, A0A0F5NE79)
  (2R,3S)-3-isopropylmalate + NAD(+) = 4-methyl-2-oxopentanoate + CO2 + NADH [RHEA:32271]
Step 4 of 4: branched-chain-amino-acid transaminase (EC 2.6.1.42). Genes: AWC17_02410 (A0A1X1ZPA7)
  L-isoleucine + 2-oxoglutarate = (S)-3-methyl-2-oxopentanoate + L-glutamate [RHEA:24801]
  L-valine + 2-oxoglutarate = 3-methyl-2-oxobutanoate + L-glutamate [RHEA:24813]
  L-leucine + 2-oxoglutarate = 4-methyl-2-oxopentanoate + L-glutamate [RHEA:18321]

Pathway: L-leucine biosynthesis (amino-acid biosynthesis) in Mycobacterium nebraskense.
